EMBL GEMs Domibacillus enclensis NIO 1016: Nucleotide Metabolism
Organism: Domibacillus enclensis NIO 1016
3 reactions and 3 genes.
The model file names no subsystems; reactions are grouped by the subsystem or pathway that their identifiers have in BiGG, VMH, KEGG or MetaCyc, so a group may be only a fragment of its pathway.

1. Adenylate kinase (Inorganic triphosphate) (ADK2), EC 2.7.4.3
   AMP + Inorganic triphosphate ⇌ ADP + Diphosphate  (cytosol)
   Genes: WP_045851871.1

2. CTP synthase  NH3 (CTPS1), EC 6.3.4.2
   ATP + Ammonium + UTP → ADP + CTP + 2 H+ + Phosphate  (cytosol)
   Genes: WP_045852384.1

3. 5-Methylcytosine aminohydrolase (MCSNAH), EC 3.5.4.1
   H+ + H2O + 5-Methylcytosine ⇌ Ammonium + Thymine  (cytosol)
   Genes: WP_045849098.1